L-methionine biosynthesis via salvage pathway in Malikia granosa

Class: Amino-acid biosynthesis. Proteins placed by automatic annotation (unreviewed entries).

Other members. Genes: C6P64_03185 (A0A2S9K8B8)
